Organism: Flagellimonas lutimaris. Proteins placed by automatic annotation (unreviewed entries).

Sub-pathway: CDP-diacylglycerol from sn-glycerol 3-phosphate
Step 3 of 3: phosphatidate cytidylyltransferase (EC 2.7.7.41). Genes: D2V08_02080 (A0A3A1NDT8)
  a 1,2-diacyl-sn-glycero-3-phosphate + CTP + H(+) = a CDP-1,2-diacyl-sn-glycerol + diphosphate [RHEA:16229]

Pathway: CDP-diacylglycerol biosynthesis (phospholipid metabolism) in Flagellimonas lutimaris.
